Organism: Thermothelomyces thermophilus ATCC 42464. Proteins placed by automatic annotation (unreviewed entries).

Sub-pathway: L-glutamate from L-proline
Step 2 of 2: L-glutamate gamma-semialdehyde dehydrogenase (EC 1.2.1.88). Genes: MYCTH_2296305 (G2Q1D7)
  L-glutamate 5-semialdehyde + NAD(+) + H2O = L-glutamate + NADH + 2 H(+) [RHEA:30235]

Pathway: L-proline degradation into L-glutamate (amino-acid degradation) in Thermothelomyces thermophilus ATCC 42464.
